MapMan bin: Vesicle trafficking > retrograde trafficking > Coat protein I (COPI) coatomer machinery > coat protein recruiting
Species: Solanum lycopersicum
Database: MapMan bin assignment (MapMan store resource 539)
Identifier: 22.2.1.2
Parent bin: Vesicle trafficking > retrograde trafficking > Coat protein I (COPI) coatomer machinery
Child terms with annotated genes: Vesicle trafficking > retrograde trafficking > Coat protein I (COPI) coatomer machinery > coat protein recruiting > ARF-GTPase activities (8); Vesicle trafficking > retrograde trafficking > Coat protein I (COPI) coatomer machinery > coat protein recruiting > ARF-GTPase guanyl-nucleotide exchange (8); Vesicle trafficking > retrograde trafficking > Coat protein I (COPI) coatomer machinery > coat protein recruiting > ARF-GTPase activation (14)

Vesicle trafficking > retrograde trafficking > Coat protein I (COPI) coatomer machinery > coat protein recruiting > ARF-GTPase activities (8):
- LOC101247318 (ADP-ribosylation factor 2)
- LOC101248063 (ADP-ribosylation factor 2-B-like)
- LOC101257439 (uncharacterized LOC101257439)
- LOC101264106 (uncharacterized LOC101264106)
- LOC101266344 (ADP-ribosylation factor 1)
- Solyc01g008000
- Solyc01g100860
- Solyc01g100870

Vesicle trafficking > retrograde trafficking > Coat protein I (COPI) coatomer machinery > coat protein recruiting > ARF-GTPase guanyl-nucleotide exchange (8):
- LOC101259044 (ARF guanine-nucleotide exchange factor GNOM)
- LOC101254941 (brefeldin A-inhibited guanine nucleotide-exchange protein 2-like)
- Solyc01g112350
- LOC101249543 (ARF guanine-nucleotide exchange factor GNOM-like)
- Solyc03g070470
- LOC101248166 (ARF guanine-nucleotide exchange factor GNOM)
- LOC101256162 (brefeldin A-inhibited guanine nucleotide-exchange protein 5)
- Solyc02g088290

Vesicle trafficking > retrograde trafficking > Coat protein I (COPI) coatomer machinery > coat protein recruiting > ARF-GTPase activation (14):
LOC101244017, LOC101244022, LOC101251466, LOC101251611, LOC101255345, LOC101260680, LOC101263379, LOC101267752, LOC104647411, Solyc03g098500, Solyc03g118260, Solyc08g005070, Solyc10g006850, Solyc12g042180
